Pathway: Cornified envelope formation - Polaribacter pectinis
KEGG pathway ppec04382
Organism: Polaribacter pectinis (Prokaryotes > Bacteria > Bacteroidota > Polaribacter)
The steps and any description are KEGG's general ones. This genome's genes are matched to them by orthology.
Only part of this genome's gene assignments is listed here.
Class: Organismal Systems > Development and regeneration

## Genes
* H9W90_06250: glycoside hydrolase family 30 protein [K01201; EC 3.2.1.45]
* hutH (H9W90_02310): histidine ammonia-lyase [K01745; EC 4.3.1.3]
* H9W90_02810: SDR family oxidoreductase [K04708; EC 1.1.1.102]
